tRNA modification in Caldimicrobium thiodismutans TF1

Genome GCF_001548275.1 (Thermodesulfobacteriota); 35 of 67 orthologous groups present.

- MiaA, tRNA A37 N6-isopentenylltransferase MiaA (COG0324; EC 2.5.1.75): THC_RS04690 (WP_068514059.1, 307 aa)
- MiaB, tRNA A37 methylthiotransferase MiaB (COG0621; EC 2.8.4.3): THC_RS04615 (WP_167344321.1, 431 aa), THC_RS07390 (WP_068515505.1, 448 aa), THC_RS08540 (WP_068516163.1, 448 aa)
- TsaB, tRNA A37 threonylcarbamoyladenosine modification protein TsaB (COG1214): THC_RS04035 (WP_068513695.1, 238 aa)
- TsaC, tRNA A37 threonylcarbamoyladenosine synthetase subunit TsaC/SUA5/YrdC (COG0009; EC 2.7.7.87): THC_RS04250 (WP_068513807.1, 212 aa)
- TsaD, tRNA A37 threonylcarbamoyltransferase TsaD (COG0533; EC 2.3.1.234): THC_RS07060 (WP_068515320.1, 330 aa)
- TsaE, tRNA A37 threonylcarbamoyladenosine biosynthesis protein TsaE (COG0802): THC_RS05265 (WP_269447041.1, 153 aa)
- Bud32, tRNA A37 threonylcarbamoyltransferase component Bud32 (COG3642): THC_RS07765 (WP_068515726.1, 226 aa)
- TrmD, tRNA G37 N-methylase TrmD (COG0336; EC 2.1.1.228): THC_RS04005 (WP_068513677.1, 432 aa)
- MnmA, tRNA U34 2-thiouridine synthase MnmA/TrmU, contains the PP-loop ATPase domain (COG0482; EC 2.8.1.13): THC_RS00725 (WP_068511904.1, 341 aa), THC_RS03980 (WP_068513662.1, 309 aa)
- MnmE, tRNA U34 5-carboxymethylaminomethyl modifying GTPase MnmE/TrmE (COG0486): THC_RS09030 (WP_068516444.1, 465 aa)
- MnmG, tRNA U34 5-carboxymethylaminomethyl modifying enzyme MnmG/GidA (COG0445): THC_RS02270 (WP_068516568.1, 637 aa)
- PcnB, tRNA nucleotidyltransferase/poly(A) polymerase (COG0617; EC 2.7.7.72): THC_RS02275 (WP_269447045.1, 354 aa), THC_RS07345 (WP_068515478.1, 518 aa), THC_RS08225 (WP_068515984.1, 416 aa)
- QueA, S-adenosylmethionine:tRNA-ribosyltransferase-isomerase (queuine synthetase) (COG0809; EC 2.4.99.17): THC_RS07565 (WP_068515603.1, 350 aa)
- QueC, 7-cyano-7-deazaguanine synthase (queuosine biosynthesis) (COG0603; EC 6.3.4.20): THC_RS04215 (WP_068513788.1, 221 aa)
- QueD, 6-pyruvoyl-tetrahydropterin synthase (COG0720; EC 4.1.2.50): THC_RS01890 (WP_068512571.1, 124 aa)
- QueE, 7-carboxy-7-deazaguanine synthase NrdG/QueE (COG0602; EC:4.3.99.3): THC_RS01895 (WP_068512573.1, 212 aa)
- QueFC, NADPH-dependent 7-cyano-7-deazaguanine reductase QueF, C-terminal domain (COG0780; EC 1.7.1.13): THC_RS05800 (WP_068514644.1, 124 aa)
- Gcd14, tRNA A58 N-methylase Trm61 (COG2519; EC 2.1.1.220): THC_RS07080 (WP_068515328.1, 260 aa)
- SpoU, tRNA G18 (ribose-2'-O)-methylase SpoU (COG0566; EC 2.1.1.34): THC_RS01655 (WP_068512424.1, 251 aa), THC_RS01945 (WP_068512605.1, 175 aa)
- TadA, tRNA(Arg) A34 adenosine deaminase TadA (COG0590; EC 3.5.4.33): THC_RS01130 (WP_068512127.1, 155 aa)
- RluF, tRNA(Tyr)-35 pseudouridylate synthase RluF (COG1187): THC_RS00255 (WP_068511640.1, 253 aa), THC_RS08920 (WP_068516382.1, 238 aa)
- Tgt, Queuine/archaeosine tRNA-ribosyltransferase (COG0343; EC 2.4.2.29): THC_RS08875 (WP_068516355.1, 384 aa)
- TilS, tRNA(Ile)-lysidine synthase TilS/MesJ or tRNA-C32 2-thiocytidine synthase TtcA (COG0037; EC 6.3.4.19;EC 2.8.1.-): THC_RS02090 (WP_068512676.1, 254 aa), THC_RS02145 (WP_068512711.1, 453 aa), THC_RS04145 (WP_068513748.1, 437 aa)
- Trm4, tRNA-C34 or C48 C5-methylase Trm4/Trm9 (COG0144; EC:2.1.1.229;EC 2.1.1.-): THC_RS00270 (WP_068511649.1, 315 aa), THC_RS07330 (WP_068515470.1, 458 aa)
- Trm7, tRNA-C32/G34 (ribose-2'-O)-methylase Trm7 (COG0293; EC 2.1.1.205): THC_RS06995 (WP_068516725.1, 198 aa)
- TrmA, tRNA/tmRNA/rRNA uracil-C5-methylase, TrmA/RlmC/RlmD family (COG2265; EC 2.1.1.35;EC 2.1.1.189;EC 2.1.1.190): THC_RS06700 (WP_068515152.1, 434 aa)
- TrmFO, Folate-dependent tRNA-U54 methylase TrmFO/GidA (COG1206; EC 2.1.1.74): THC_RS08865 (WP_068516347.1, 436 aa)
- TrmJ, tRNA-C32,U32 (ribose-2'-O)-methylase TrmJ or a related methyltransferase (COG0565; EC 2.1.1.200): THC_RS06705 (WP_068515155.1, 277 aa)
- CmoM, tRNA-U34 5-carboxymethoxyuridine methylase CmoM (COG2227; EC:2.1.1.-): THC_RS03290 (WP_068513290.1, 713 aa), THC_RS05945 (WP_082706334.1, 350 aa), THC_RS05955 (WP_068514733.1, 229 aa), THC_RS05980 (WP_068514749.1, 332 aa)
- TapT, tRNA-U47 aminocarboxypropyltransferase TapT (COG1187; EC:2.5.1.25): THC_RS00255 (WP_068511640.1, 253 aa), THC_RS08920 (WP_068516382.1, 238 aa)
- TrmN6, tRNA1(Val) A37 N6-methylase TrmN6 (COG4123; EC 2.1.1.223): THC_RS07340 (WP_068515475.1, 255 aa)
- TruA, tRNA-U38,U39,U40 pseudouridine synthase TruA (COG0101; EC 5.4.99.12): THC_RS08735 (WP_068516281.1, 268 aa)
- TruB, tRNA-U55 pseudouridine synthase TruB (COG0130; EC 5.4.99.25): THC_RS00155 (WP_068511580.1, 317 aa)
- TruD, tRNA(Glu) U13 pseudouridine synthase TruD (COG0585; EC 5.4.99.27): THC_RS02515 (WP_068512878.1, 390 aa)
- Tyw1, Wyosine [tRNA(Phe)-imidazoG37] synthetase (COG0731; EC 4.1.3.44): THC_RS03545 (WP_068513438.1, 305 aa)
Not found in this genome: DusA (COG0042), MiaE (COG4445), TcdA (COG1179), Pcc1 (COG2892), Trm11 (COG1041), TrmB (COG0220), MnmC (COG4121), QueG (COG1600), CCA1 (COG1746), Cgi121 (COG1617), Pus10 (COG1258), SEN2 (COG1676), SelU (COG2603), Tan1 (COG1818), Thg1 (COG4021), TiaS (COG1571), TmcA (COG1444), TmcAL (COG1323), Trl1 (COG5324), Trm5 (COG2520), Dcm (COG0270), CmoB (COG0500), TrmK (COG2384), TrmL (COG0219), TrmO (COG1720), TrmR (COG4122), TrmY (COG1901), Trm1 (COG1867), Trm10 (COG2419), Trm14 (COG0116), Tyw3 (COG1590),  (COG2117)
